Bacterial chemotaxis - Paenibacillus azoreducens
KEGG pathway pazr02030
Organism: Paenibacillus azoreducens (Prokaryotes > Bacteria > Bacilli > Paenibacillus)
Genes are placed on KEGG's reference pathway by orthology. The organism may not use every step.
Only part of this genome's gene assignments is listed here.
Class: Cellular Processes > Cell motility

Genes:
  fliM (PAJ34TS1_44500): flagellar motor switch protein FliM [K02416]
